Pathway: Pyruvate metabolism - Aquimarina sp. BL5
KEGG pathway aqb00620
Organism: Aquimarina sp. BL5 (Prokaryotes > Bacteria > Bacteroidota > Aquimarina)
Genes are placed on KEGG's reference pathway by orthology. The organism may not use every step.
Class: Metabolism > Carbohydrate metabolism

## Pyruvate oxidation, pyruvate => acetyl-CoA (module M00307, complete in this genome)
1) Pyruvate + Thiamin diphosphate => 2-(alpha-Hydroxyethyl)thiamine diphosphate. Pyruvate + Thiamin diphosphate <=> 2-(alpha-Hydroxyethyl)thiamine diphosphate + CO2 (R00014, EC 1.2.4.1). Catalysed by pyruvate dehydrogenase E1 component subunit alpha: pdhA (D1818_19005); pyruvate dehydrogenase E1 component subunit beta: D1818_10715.
2) 2-(alpha-Hydroxyethyl)thiamine diphosphate + Enzyme N6-(lipoyl)lysine <=> [Dihydrolipoyllysine-residue acetyltransferase] S-acetyldihydrolipoyllysine + Thiamin diphosphate (R03270, EC 1.2.4.1). Catalysed by pyruvate dehydrogenase E1 component subunit alpha: pdhA; pyruvate dehydrogenase E1 component subunit beta: D1818_10715.
3) [Dihydrolipoyllysine-residue acetyltransferase] S-acetyldihydrolipoyllysine <=> Acetyl-CoA + Enzyme N6-(dihydrolipoyl)lysine. Acetyl-CoA + Enzyme N6-(dihydrolipoyl)lysine <=> CoA + [Dihydrolipoyllysine-residue acetyltransferase] S-acetyldihydrolipoyllysine (R02569, EC 2.3.1.12). Catalysed by pyruvate dehydrogenase E2 component (dihydrolipoyllysine-residue acetyltransferase): D1818_19010.
- Alternative to steps 1-3: Pyruvate => Acetyl-CoA. Pyruvate + CoA + NAD+ <=> Acetyl-CoA + CO2 + NADH + H+ (R00209, EC 1.2.1.104). Catalysed by pyruvate dehydrogenase E1 component subunit alpha: pdhA; pyruvate dehydrogenase E1 component subunit beta: D1818_10715; dihydrolipoyl dehydrogenase: lpdA (D1818_01435), lpdA (D1818_04205); pyruvate dehydrogenase E2 component (dihydrolipoyllysine-residue acetyltransferase): D1818_19010.
4) Enzyme N6-(dihydrolipoyl)lysine <=> Enzyme N6-(lipoyl)lysine. Enzyme N6-(dihydrolipoyl)lysine + NAD+ <=> Enzyme N6-(lipoyl)lysine + NADH + H+ (R07618, EC 1.8.1.4). Catalysed by dihydrolipoyl dehydrogenase: lpdA.

## Phosphate acetyltransferase-acetate kinase pathway, acetyl-CoA => acetate (module M00579, complete in this genome)
1) Acetyl-CoA <=> Acetyl phosphate. Acetyl-CoA + Orthophosphate <=> CoA + Acetyl phosphate (R00230, EC 2.3.1.8). Catalysed by phosphate acetyltransferase: D1818_23690.
2) Acetyl phosphate <=> Acetate. ATP + Acetate <=> ADP + Acetyl phosphate (R00315, EC 2.7.2.1). Catalysed by acetate kinase: D1818_23695.

## CAM (Crassulacean acid metabolism), dark (module M00168, complete in this genome)
1) Phosphoenolpyruvate + CO2 => Oxaloacetate. Orthophosphate + Oxaloacetate <=> H2O + Phosphoenolpyruvate + CO2 (R00345, EC 4.1.1.31). Catalysed by phosphoenolpyruvate carboxylase: D1818_03485.
2) Oxaloacetate <=> (S)-Malate. (S)-Malate + NAD+ <=> Oxaloacetate + NADH + H+ (R00342, EC 1.1.1.37). Catalysed by malate dehydrogenase: mdh (D1818_08855).

## Further reactions
- (S)-Malate <=> Pyruvate + CO2. (S)-Malate + NADP+ <=> Pyruvate + CO2 + NADPH + H+ (R00216, EC 1.1.1.40). Catalysed by malate dehydrogenase (oxaloacetate-decarboxylating)(NADP+): D1818_11480.
- Phosphoenolpyruvate => Pyruvate. ATP + Pyruvate <=> ADP + Phosphoenolpyruvate (R00200, EC 2.7.1.40). Catalysed by pyruvate kinase: pyk (D1818_14895).
- Acetyl phosphate => Acetate. Acetyl phosphate + H2O <=> Acetate + Orthophosphate (R00317, EC 3.6.1.7). Catalysed by acylphosphatase: D1818_09575.
- Acetate <=> Acetyl adenylate. ATP + Acetate <=> Diphosphate + Acetyl adenylate (R00316, EC 6.2.1.1). Catalysed by acetyl-CoA synthetase: acs (D1818_24015).
- Acetyl adenylate <=> Acetyl-CoA. Acetyl adenylate + CoA <=> AMP + Acetyl-CoA (R00236, EC 6.2.1.1). Catalysed by acetyl-CoA synthetase: acs.
- Acetyl-CoA => Acetoacetyl-CoA. 2 Acetyl-CoA <=> CoA + Acetoacetyl-CoA (R00238, EC 2.3.1.9). Catalysed by acetyl-CoA C-acetyltransferase: D1818_01635.
- Acetyl-CoA => (S)-Malate. (S)-Malate + CoA <=> Acetyl-CoA + H2O + Glyoxylate (R00472, EC 2.3.3.9). Catalysed by malate synthase: D1818_17445.
- Pyruvate => Oxaloacetate. ATP + Pyruvate + HCO3- <=> ADP + Orthophosphate + Oxaloacetate (R00344, EC 6.4.1.1). Catalysed by pyruvate carboxylase: D1818_20920; pyruvate carboxylase subunit A: accC (D1818_06195).
- Pyruvate => Acetate. Pyruvate + Ubiquinone + H2O <=> Acetate + Ubiquinol + CO2 (R03145, EC 1.2.5.1). Catalysed by pyruvate dehydrogenase (quinone): D1818_20420.
- Acetyl-CoA => Malonyl-CoA. ATP + Acetyl-CoA + HCO3- <=> ADP + Orthophosphate + Malonyl-CoA (R00742, EC 6.4.1.2). Catalysed by acetyl-CoA carboxylase, biotin carboxylase subunit: accC (D1818_15360); acetyl-CoA carboxylase carboxyl transferase subunit alpha: D1818_22545; acetyl-CoA carboxylase carboxyl transferase subunit beta: D1818_09435; acetyl-CoA carboxylase biotin carboxyl carrier protein: accB (D1818_15365).
- Acetyl-CoA => alpha-Isopropylmalate. alpha-Isopropylmalate + CoA <=> Acetyl-CoA + 3-Methyl-2-oxobutanoic acid + H2O (R01213, EC 2.3.3.13). Catalysed by 2-isopropylmalate synthase: D1818_23840.
- (R)-Lactate <=> Pyruvate. (R)-Lactate + NAD+ <=> Pyruvate + NADH + H+ (R00704, EC 1.1.1.28). Catalysed by D-lactate dehydrogenase: D1818_09795.
- Oxaloacetate <=> Phosphoenolpyruvate. ATP + Oxaloacetate <=> ADP + Phosphoenolpyruvate + CO2 (R00341, EC 4.1.1.49). Catalysed by phosphoenolpyruvate carboxykinase (ATP): pckA (D1818_16240).
- Phosphoenolpyruvate => Pyruvate. Nucleoside triphosphate + Pyruvate <=> NDP + Phosphoenolpyruvate (R02320, EC 2.7.1.40). Catalysed by pyruvate kinase: pyk.
- (S)-Malate <=> Fumarate. (S)-Malate <=> Fumarate + H2O (R01082, EC 4.2.1.2). Catalysed by fumarate hydratase, class II: fumC (D1818_04030).
- Acetaldehyde <=> Acetate. Acetaldehyde + NAD+ + H2O <=> Acetate + NADH + H+ (R00710, EC 1.2.1.3). Catalysed by aldehyde dehydrogenase (NAD+): D1818_08930.
- Acetaldehyde <=> Acetate. Acetaldehyde + NADP+ + H2O <=> Acetate + NADPH + H+ (R00711, EC 1.2.1.-). Catalysed by aldehyde dehydrogenase: D1818_02640.
- Methylglyoxal <=> (S)-Lactaldehyde. (S)-Lactaldehyde + NADP+ <=> Methylglyoxal + NADPH + H+ (R02260, EC 1.1.1.283). Catalysed by methylglyoxal/glyoxal reductase: D1818_08950.

## Compounds on the reference map, across all species
Pyruvate; Acetyl-CoA; Acetate; Oxaloacetate; Succinate; Formate; Thiamin diphosphate; Phosphoenolpyruvate; Malonyl-CoA; Acetaldehyde; Fumarate; (S)-Malate; (S)-Lactate; Acetyl phosphate; (R)-Lactate; Acetoacetyl-CoA; (S)-Lactaldehyde; Ethanol; Methylglyoxal; (R)-Lactaldehyde; (R)-2-Hydroxybutane-1,2,4-tricarboxylate; (R)-2-Ethylmalate; alpha-Isopropylmalate; Acetylenedicarboxylate; (R)-S-Lactoylglutathione; 2-Hydroxyethylenedicarboxylate; 2-(alpha-Hydroxyethyl)thiamine diphosphate; Acetyl adenylate; 2-Propylmalate; Enzyme N6-(lipoyl)lysine; Enzyme N6-(dihydrolipoyl)lysine; [Dihydrolipoyllysine-residue acetyltransferase] S-acetyldihydrolipoyllysine

## Modules complete in this genome
- Phosphate acetyltransferase-acetate kinase pathway, acetyl-CoA => acetate (M00579)
- CAM (Crassulacean acid metabolism), dark (M00168)
- Pyruvate oxidation, pyruvate => acetyl-CoA (M00307)

## Related pathways
- Glycolysis / Gluconeogenesis; Citrate cycle (TCA cycle); Fatty acid biosynthesis; Alanine, aspartate and glutamate metabolism; Glycine, serine and threonine metabolism; Valine, leucine and isoleucine biosynthesis; Lysine biosynthesis; Glyoxylate and dicarboxylate metabolism; Propanoate metabolism; Butanoate metabolism; Nicotinate and nicotinamide metabolism
